Pathway: Vitamin digestion and absorption - Pogoniulus pusillus (red-fronted tinkerbird)
KEGG pathway ppus04977
Organism: Pogoniulus pusillus (red-fronted tinkerbird) (Eukaryotes > Animals > Birds > other Telluraves)
Projected from a reference pathway through KEGG orthologs, so not all of it need apply to this organism.
Only part of this genome's gene assignments is listed here.
Class: Organismal Systems > Digestive system

[Interactions and regulation (reference wiring, genes placed by orthology)]
  CUBN binds AMN.
  Cyanocobalamin/Methylcobalamin/Cobamide coenzyme binds CUBN.
  Cyanocobalamin/Methylcobalamin/Cobamide coenzyme binds MMACHC.
  TCN2 binds Cyanocobalamin/Methylcobalamin/Cobamide coenzyme.
  Retinol binds RBP2.

[Genes]
  LRAT (135178438): phosphatidylcholine-retinol O-acyltransferase [K00678; EC 2.3.1.135]
  BTD (135187988): biotinidase [K01435; EC 3.5.1.12]
  135180974: ATP-binding cassette, subfamily C (CFTR/MRP), member 1 [K05665; EC 7.6.2.3]
  ABCD4 (135178571): ATP-binding cassette, subfamily D (ALD), member 4 [K05678; EC 7.6.2.8]
  APOA1 (135191177): apolipoprotein A-I [K08757]
  APOA4 (135191050): apolipoprotein A-IV [K08760]
  SCARB1 (135188607): scavenger receptor class B, member 1 [K13885]
  135175781: pancreatic triacylglycerol lipase [K14073; EC 3.1.1.3]
  SLC5A6 (135176981): solute carrier family 5 (sodium-dependent multivitamin transporter), member 6 [K14386]
  APOB (135177140): apolipoprotein B [K14462]
  135189415: glutamate carboxypeptidase II (folate hydrolase 1) [K14592; EC 3.4.17.21]
  SLC19A1 (135187935): solute carrier family 19 (folate transporter), member 1 [K14609]
  SLC19A2 (135175303): solute carrier family 19 (thiamine transporter), member 2/3 [K14610]
  SLC19A3 (135180426): solute carrier family 19 (thiamine transporter), member 2/3 [K14610]
  135181707: solute carrier family 23 (nucleobase transporter), member 1 [K14611]
  SLC23A1 (135185495): solute carrier family 23 (nucleobase transporter), member 1 [K14611]
  SLC46A1 (135187573): MFS transporter, PCFT/HCP family, solute carrier family 46 (folate transporter), member 1 [K14613]
  CUBN (135185514): cubilin [K14616]
  LMBRD1 (135186477): LMBR1 domain-containing protein 1 [K14617]
  MMACHC (135177544): cyanocobalamin reductase (cyanide-eliminating) / alkylcobalamin dealkylase [K14618; EC 1.16.1.6, 2.5.1.151]
  TCN2 (135188598): transcobalamin-2 [K14619]
  SLC52A3 (135188190): riboflavin transporter 2 [K14620]
  PLB1 (135183398): phospholipase B1, membrane-associated [K14621; EC 3.1.1.4, 3.1.1.5]
  RBP2 (135186858): retinol binding protein 2 [K14622]
  AMN (135188734): protein amnionless [K18259]
